Organism: Syntrophothermus lipocalidus DSM 12680. Proteins placed by automatic annotation (unreviewed entries).

Sub-pathway: FMN from riboflavin (ATP route)
Step 1 of 1: riboflavin kinase (EC 2.7.1.26); FAD synthase (EC 2.7.7.2). Genes: Slip_1007 (D7CM51)
  riboflavin + ATP = FMN + ADP + H(+) [RHEA:14357]
  FMN + ATP + H(+) = FAD + diphosphate [RHEA:17237]

Pathway: FMN biosynthesis (cofactor biosynthesis) in Syntrophothermus lipocalidus DSM 12680.
